# beta-Alanine metabolism - Pseudoxanthomonas mexicana
KEGG pathway pmex00410
Organism: Pseudoxanthomonas mexicana (Prokaryotes > Bacteria > other Gammaproteobacteria > Pseudoxanthomonas)
Derived from the reference map by orthology, which does not show that the pathway is active here.
Class: Metabolism > Metabolism of other amino acids

## Reactions
- Propenoyl-CoA <=> 3-Hydroxypropionyl-CoA. 3-Hydroxypropionyl-CoA <=> Propenoyl-CoA + H2O (R03045, EC 4.2.1.17). Catalysed by 3-hydroxyacyl-CoA dehydrogenase / enoyl-CoA hydratase / 3-hydroxybutyryl-CoA epimerase: H4W19_01885.
- 3-Oxopropanoate => Acetyl-CoA. 3-Oxopropanoate + CoA + NAD+ <=> Acetyl-CoA + CO2 + NADH + H+ (R00705, EC 1.2.1.18, 1.2.1.27). Catalysed by malonate-semialdehyde dehydrogenase (acetylating) / methylmalonate-semialdehyde dehydrogenase: H4W19_01025.
- 3-Oxopropanoate => Acetyl-CoA. 3-Oxopropanoate + CoA + NADP+ <=> Acetyl-CoA + CO2 + NADPH + H+ (R00706, EC 1.2.1.18). Catalysed by malonate-semialdehyde dehydrogenase (acetylating) / methylmalonate-semialdehyde dehydrogenase: H4W19_01025.
- 3-Oxopropanoate <=> beta-Alanine. L-Alanine + 3-Oxopropanoate <=> Pyruvate + beta-Alanine (R00907, EC 2.6.1.18). Catalysed by beta-alanine--pyruvate transaminase: H4W19_01035.
- beta-Alanine => Pantothenate. ATP + (R)-Pantoate + beta-Alanine <=> AMP + Diphosphate + Pantothenate (R02473, EC 6.3.2.1). Catalysed by pantoate--beta-alanine ligase: H4W19_07010.
- L-Aspartate => beta-Alanine. L-Aspartate <=> beta-Alanine + CO2 (R00489, EC 4.1.1.11). Catalysed by aspartate 1-decarboxylase: H4W19_07005.
